Protein lipoylation via endogenous pathway in Methylocucumis oryzae

Class: Protein modification. Proteins placed by automatic annotation (unreviewed entries).

Sub-pathway: protein N(6)-(lipoyl)lysine from octanoyl-[acyl-carrier-protein]
Step 1 of 2: lipoyl(octanoyl) transferase (EC 2.3.1.181). Genes: lipB (VZ94_00235, A0A0F3IN92)
  octanoyl-[ACP] + L-lysyl-[protein] = N(6)-octanoyl-L-lysyl-[protein] + holo-[ACP] + H(+) [RHEA:17665]
